A KEGG organism pathway
Organism: Paenarthrobacter aurescens (Prokaryotes > Bacteria > Actinomycetota > Paenarthrobacter)
Projected from a reference pathway through KEGG orthologs, so not all of it need apply to this organism.

[Interactions and regulation (reference wiring, genes placed by orthology)]
beta-Lactam antibiotics inhibits AAur_1704 [ftsI].
beta-Lactam antibiotics indirectly activates AAur_2804 [oppA] group (AAur_2804 [oppA], AAur_2803 [oppB], AAur_2802 [oppC], AAur_2801 [oppF]).
beta-Lactam antibiotics activates AAur_1766 [blaR1].
AAur_1766 [blaR1] inhibits AAur_1767 [blaI].
AAur_2804 [oppA] group indirectly activates AAur_2746 [nagZ]/AAur_4075 [nagZ].
AAur_2746 [nagZ]/AAur_4075 [nagZ] indirectly inhibits AAur_1767 [blaI].

[Genes]
AAur_2746: putative beta-N-acetylhexosaminidase [K01207; EC 3.2.1.52]
AAur_4075: putative beta-N-Acetylglucosaminidase [K01207; EC 3.2.1.52]
AAur_2804: ABC-type oligopeptide transport system [K15580]
AAur_2803: putative ABC-type dipeptide/oligopeptide transport systems, permease components [K15581]
AAur_2802: putative ABC-type dipeptide/oligopeptide transport systems, permease components [K15582]
AAur_2801: putative peptide ABC transporter, ATP-binding protein [K10823, K15583]
AAur_1766: putative peptidase family M48 [K02172]
AAur_1767: putative transcriptional regulator, BlaI/MecI/CopY family [K02171]
AAur_1704: Penicillin binding protein transpeptidase domain [K03587; EC 3.4.16.4]

Name of this pathway: beta-Lactam resistance - Paenarthrobacter aurescens
KEGG pathway aau01501
Class: Human Diseases > Drug resistance: antimicrobial

The beta-lactam antibiotics are the most widely used group of antibiotics, which exert their effect by interfering with the structural crosslinking of peptidoglycans in bacterial cell walls. Over the past decades, a rapid increase in the number of beta-lactam-resistant clinical isolates is observed. Bacterial resistance to beta-lactam antibiotics can be achieved by any of the following strategies: producing inactivating enzymes called beta-lactamases, altering the beta-lactam targets of penicillin-binding proteins (PBPs), reducing transport of beta-lactams into the periplasmic space via changes in porins, and using the mechanisms for exclusion of beta-lactams by way of efflux pumps. Resistance may result from intrinsic properties of organisms, through gene mutations, and through plasmid- and transposon-specified genes.
